Organism: Eremothecium sinecaudum. Proteins placed by automatic annotation (unreviewed entries).

Sub-pathway: thiamine diphosphate from thiamine
Step 1 of 1: thiamine diphosphokinase (EC 2.7.6.2). Genes: AW171_hschr63670 (A0A0X8HTT4)
  thiamine + ATP = thiamine diphosphate + AMP + H(+) [RHEA:11576]

Sub-pathway: thiamine phosphate from 4-amino-2-methyl-5-diphosphomethylpyrimidine and 4-methyl-5-(2-phosphoethyl)-thiazole
Step 1 of 1: thiamine phosphate synthase (EC 2.5.1.3); hydroxyethylthiazole kinase (EC 2.7.1.50). Genes: AW171_hschr53331 (A0A0X8HTX7)
  2-(2-carboxy-4-methylthiazol-5-yl)ethyl phosphate + 4-amino-2-methyl-5-(diphosphooxymethyl)pyrimidine + 2 H(+) = thiamine phosphate + CO2 + diphosphate [RHEA:47848]
  4-methyl-5-(2-phosphooxyethyl)-thiazole + 4-amino-2-methyl-5-(diphosphooxymethyl)pyrimidine + H(+) = thiamine phosphate + diphosphate [RHEA:22328]
  2-[(2R,5Z)-2-carboxy-4-methylthiazol-5(2H)-ylidene]ethyl phosphate + 4-amino-2-methyl-5-(diphosphooxymethyl)pyrimidine + 2 H(+) = thiamine phosphate + CO2 + diphosphate [RHEA:47844]
  5-(2-hydroxyethyl)-4-methylthiazole + ATP = 4-methyl-5-(2-phosphooxyethyl)-thiazole + ADP + H(+) [RHEA:24212]

Not placed at a step:
Member. Genes: AW171_hschr52938 (A0A0X8HT32)
  N(6)-(pyridoxal phosphate)-L-lysyl-[4-amino-5-hydroxymethyl-2-methylpyrimidine phosphate synthase] + L-histidyl-[4-amino-5-hydroxymethyl-2-methylpyrimidine phosphate synthase] + 2 Fe(3+) + 4 H2O = L-lysyl-[4-amino-5-hydroxymethyl-2-methylpyrimidine phosphate synthase] + (2S)-2-amino-5-hydroxy-4-oxopentanoyl-[4-amino-5-hydroxymethyl-2-methylpyrimidine phosphate synthase] + 4-amino-2-methyl-5-(phosphooxymethyl)pyrimidine + 3-oxopropanoate + 2 Fe(2+) + 2 H(+) [RHEA:65756]

Pathway: thiamine diphosphate biosynthesis (cofactor biosynthesis) in Eremothecium sinecaudum.
